D-galactose degradation I (Leloir pathway)

Organism: Physcomitrella patens
Source: MossCyc enzyme list, placed on PMN pathways by enzyme name (computationally predicted pathway/genome database)

Identifier: PWY-6317
Synonyms: Leloir pathway
Pathway class: Galactose Degradation
Linked pathways: β-D-galactopyranose -> lactose degradation III; α-D-glucopyranose 1-phosphate -> glucose and glucose-1-phosphate degradation; D-glucopyranose 6-phosphate -> glycolysis I (from glucose 6-phosphate)
Evidence in the reference record: experimental

Summary (from the reference record of this pathway):
Summary from MetaCyc: The enzymes of the Leloir pathway (here named galactose degradation I (Leloir pathway)) catalyze the conversion of D-galactose to the more metabolically versatile D-glucopyranose 6-phosphate. This pathway is required since galactose itself cannot be used for glycolysis directly. In most organisms five enzymes are required to catalyze this conversion: a galactose-1-epimerase, a galactokinase, a galactose-1-phosphate uridylyltransferase, a UDP-glucose 4-epimerase, and a β-phosphoglucomutase. Galactose-1-epimerase participates by producing the galactokinase substrate α-D-galactose from its β-anomer [PMID 8647345]. The only product of this pathway is β-D-glucose 6-phosphate. The other product, UDP-α-D-glucose, is consumed by galactose-1-phosphate uridylyltransferase, forming a cycle. The cycle requires an initial amount of UDP-α-D-glucose, which is produced by EC 2.7.7.9, UTP—glucose-1-phosphate uridylyltransferase. The only difference between this pathway and the one described in D-galactose degradation V (Leloir pathway) is at the end of the pathway. Here α-D-glucose 1-phosphate first mutarotates spontaneously to form β-D-glucose 1-phosphate, which is converted to β-D-glucose 6-phosphate by EC 5.4.2.6, β-phosphoglucomutase. In D-galactose degradation V (Leloir pathway) α-D-glucose 1-phosphate is converted directly to D-glucopyranose 6-phosphate by the action of EC 5.4.2.2, phosphoglucomutase (α-D-glucose-1,6-bisphosphate-dependent) or EC 5.4.2.5, phosphoglucomutase (glucose-cofactor).

Steps:
1. UDP-α-D-galactose <=> UDP-α-D-glucose (EC 5.1.3.2; UDPGLUCEPIM-RXN)
   enzyme: UDP-glucose 4-epimerase, encoded by Pp3c9_18770, Pp3c20_3400, Pp3c5_25130, Pp3c8_24460, Pp3c19_13990, Pp3c24_20380, Pp3c3_1820, Pp3c13_5280
   follows step 4
2. β-D-galactopyranose => α-D-galactopyranose (EC 5.1.3.3; ALDOSE1EPIM-RXN)
   enzyme: aldose 1-epimerase, encoded by Pp3c10_12280
3. α-D-galactopyranose + ATP => H+ + α-D-galactose 1-phosphate + ADP (EC 2.7.1.6; GALACTOKIN-RXN)
   enzyme: galactokinase, encoded by Pp3c9_18770, Pp3c19_13990
4. UDP-α-D-glucose + α-D-galactose 1-phosphate => UDP-α-D-galactose + α-D-glucopyranose 1-phosphate (EC 2.7.7.12; GALACTURIDYLYLTRANS-RXN)
   enzyme: UDP-glucose:alpha-D-galactose-1-phosphate uridylyltransferase, encoded by Pp3c17_20460
   follows step 1
5. α-D-glucopyranose 1-phosphate <=> D-glucopyranose 6-phosphate (EC 5.4.2.2; PHOSPHOGLUCMUT-RXN)
   enzyme: phosphoglucomutase, encoded by Pp3c20_2120, Pp3c25_10350, Pp3c16_20760, Pp3c9_5060, Pp3c15_3340

Genes (15): Pp3c9_18770, Pp3c20_3400, Pp3c5_25130, Pp3c8_24460, Pp3c19_13990, Pp3c24_20380, Pp3c3_1820, Pp3c13_5280, Pp3c10_12280, Pp3c17_20460, Pp3c20_2120, Pp3c25_10350, Pp3c16_20760, Pp3c9_5060, Pp3c15_3340
